# Starch and sucrose metabolism - Gloeothece verrucosa
KEGG pathway cyj00500
Organism: Gloeothece verrucosa (Prokaryotes > Bacteria > Cyanobacteriota > Gloeothece)
Genes are placed on KEGG's reference pathway by orthology. The organism may not use every step.
Class: Metabolism > Carbohydrate metabolism

Trehalose biosynthesis, D-glucose-1P => trehalose (module M00565, complete in this genome):
Step 1: D-Glucose 1-phosphate => ADP-glucose. ATP + D-Glucose 1-phosphate <=> Diphosphate + ADP-glucose (R00948, EC 2.7.7.27). Catalysed by glucose-1-phosphate adenylyltransferase: Cyan7822_2049.
Step 2: ADP-glucose => Amylose. ADP-glucose + Amylose <=> ADP + Amylose (R02421, EC 2.4.1.21). Catalysed by starch synthase: Cyan7822_2570, Cyan7822_4734.
Step 3: Amylose <=> Starch (R02110, EC 2.4.1.18). Catalysed by 1,4-alpha-glucan branching enzyme: Cyan7822_2889, Cyan7822_1547, Cyan7822_2459, Cyan7822_5078; 1,4-alpha-glucan branching enzyme: Cyan7822_1891.
Step 4: Starch => Maltodextrin. Starch + n H2O <=> (n+1) Maltodextrin (R11261, EC 3.2.1.68). Catalysed by isoamylase: Cyan7822_3254, Cyan7822_1108, Cyan7822_6005.
Step 5: Maltodextrin <=> 1-alpha-D-[(1->4)-alpha-D-Glucosyl](n-1)-alpha-D-glucopyranoside (R01824, EC 5.4.99.15). Catalysed by (1->4)-alpha-D-glucan 1-alpha-D-glucosylmutase: Cyan7822_4288.
Step 6: 1-alpha-D-[(1->4)-alpha-D-Glucosyl](n-1)-alpha-D-glucopyranoside => alpha,alpha-Trehalose. 1-alpha-D-[(1->4)-alpha-D-Glucosyl](n-1)-alpha-D-glucopyranoside + H2O <=> alpha,alpha-Trehalose + Maltodextrin (R11256, EC 3.2.1.141). Catalysed by maltooligosyltrehalose trehalohydrolase: Cyan7822_4287.

Glycogen degradation, glycogen => glucose-6P (module M00855, partly present):
Step 1: Starch => D-Glucose 1-phosphate. Starch + Orthophosphate <=> Amylose + D-Glucose 1-phosphate (R02111, EC 2.4.1.1). Catalysed by glycogen phosphorylase: Cyan7822_2322, Cyan7822_2294; 4-alpha-glucanotransferase: Cyan7822_1182, Cyan7822_5145.
Step 2: D-Glucose 1-phosphate <=> D-Glucose 6-phosphate (R08639, EC 5.4.2.2). Catalysed by phosphoglucomutase: Cyan7822_2491.

Further reactions:
  D-Glucose 1-phosphate => UDP-glucose. UTP + D-Glucose 1-phosphate <=> Diphosphate + UDP-glucose (R00289, EC 2.7.7.9). Catalysed by UTP--glucose-1-phosphate uridylyltransferase: Cyan7822_1062.
  D-Glucose => D-Glucose 6-phosphate. ATP + D-Glucose <=> ADP + D-Glucose 6-phosphate (R00299, EC 2.7.1.2). Catalysed by glucokinase: Cyan7822_1498; glucokinase: Cyan7822_5605.
  D-Glucose 6-phosphate <=> D-Fructose 6-phosphate (R00771, EC 5.3.1.9). Catalysed by glucose-6-phosphate isomerase: Cyan7822_4412.
  D-Glucose 1-phosphate + ADP-glucose => alpha-Maltose 1-phosphate. ADP-glucose + D-Glucose 1-phosphate <=> ADP + alpha-Maltose 1-phosphate (R11530, EC 2.4.1.342). Catalysed by alpha-maltose-1-phosphate synthase: Cyan7822_5357, Cyan7822_2000.
  Cellobiose => D-Glucose. Cellobiose + H2O <=> 2 D-Glucose (R00306, EC 3.2.1.21). Catalysed by beta-glucosidase: Cyan7822_0729; beta-glucosidase: Cyan7822_5582.
  Cellodextrin => Cellobiose + D-Glucose. Cellodextrin + (n-2) H2O <=> (n-2) D-Glucose + Cellobiose (R02887, EC 3.2.1.21). Catalysed by beta-glucosidase: Cyan7822_0729; beta-glucosidase: Cyan7822_5582.
  Starch => D-Glucose. Starch + H2O <=> D-Glucose + Starch (R01790, EC 3.2.1.3). Catalysed by glucoamylase: Cyan7822_5640, Cyan7822_6109.
  Starch <=> Dextrin + Maltose (R02112, EC 3.2.1.1, 3.2.1.133). Catalysed by cyclomaltodextrinase / maltogenic alpha-amylase / neopullulanase: Cyan7822_0588, Cyan7822_4898; maltose alpha-D-glucosyltransferase / alpha-amylase: Cyan7822_5147.
  Maltose => D-Glucose. Maltose + H2O <=> 2 D-Glucose (R00028, EC 3.2.1.20). Catalysed by alpha-glucosidase: Cyan7822_0581.
  Maltose <=> alpha,alpha-Trehalose (R01557, EC 5.4.99.16). Catalysed by maltose alpha-D-glucosyltransferase / alpha-amylase: Cyan7822_5147.
  Maltose => D-Glucose + Amylose. Amylose + n D-Glucose <=> n Maltose (R05196, EC 2.4.1.25). Catalysed by 4-alpha-glucanotransferase: Cyan7822_1182, Cyan7822_5145.
  Dextrin => D-Glucose. Dextrin + H2O <=> D-Glucose + Dextrin (R01791, EC 3.2.1.3). Catalysed by glucoamylase: Cyan7822_5640, Cyan7822_6109.
  Starch <=> Cyclomaltodextrin (R11260, EC 2.4.1.19). Catalysed by cyclomaltodextrin glucanotransferase: Cyan7822_4286.
  Cyclomaltodextrin => Maltodextrin. Cyclomaltodextrin + H2O <=> Maltodextrin (R03122, EC 3.2.1.54). Catalysed by cyclomaltodextrinase / maltogenic alpha-amylase / neopullulanase: Cyan7822_0588, Cyan7822_4898.
  Maltodextrin => Maltose. Maltodextrin + H2O <=> Maltose (R11262, EC 3.2.1.1, 3.2.1.133). Catalysed by cyclomaltodextrinase / maltogenic alpha-amylase / neopullulanase: Cyan7822_0588, Cyan7822_4898; maltose alpha-D-glucosyltransferase / alpha-amylase: Cyan7822_5147.
  Sucrose 6'-phosphate => Sucrose. Sucrose 6'-phosphate + H2O <=> Sucrose + Orthophosphate (R00805, EC 3.1.3.24). Catalysed by sucrose-6-phosphatase: Cyan7822_2392.
  Sucrose => D-Glucose + D-Fructose. Sucrose + H2O <=> D-Fructose + D-Glucose (R00801, EC 3.2.1.20). Catalysed by alpha-glucosidase: Cyan7822_0581.
  D-Fructose => D-Fructose 6-phosphate. ATP + D-Fructose <=> ADP + D-Fructose 6-phosphate (R00760, EC 2.7.1.4). Catalysed by fructokinase: Cyan7822_2930.
  beta-D-Glucoside => D-Glucose. beta-D-Glucoside + H2O <=> D-Glucose + ROH (R03527, EC 3.2.1.21). Catalysed by beta-glucosidase: Cyan7822_0729; beta-glucosidase: Cyan7822_5582.

Compounds on the reference map, across all species:
UDP-glucose; D-Glucose; Sucrose; D-Glucose 6-phosphate; D-Fructose; D-Glucose 1-phosphate; UDP-glucuronate; D-Xylose; Cellobiose; UDP-D-xylose; D-Glucuronate; Maltose; beta-D-Glucose; Isomaltose; alpha-D-Glucose; D-Galacturonate; Starch; GDP-glucose; Pectate; ADP-glucose; CDP-glucose; UDP-D-galacturonate; beta-D-Glucose 1-phosphate; alpha-D-Glucose 6-phosphate; alpha,alpha'-Trehalose 6-phosphate; Pectin; Amylose; Dextrin; Cellulose; 1,3-beta-D-Glucan; Cyclomaltodextrin; alpha,alpha-Trehalose; beta-D-Glucose 6-phosphate; alpha-D-Glucose 1,6-bisphosphate; D-Glucoside; Maltodextrin; Cellotetraose; beta-D-Fructose; 1,4-beta-D-Xylan; Sucrose 6'-phosphate; Maltose 6'-phosphate; beta-D-Glucuronoside; beta-D-Fructose 6-phosphate; 3-Ketosucrose; Levan; Celloheptaose; Cellohexaose; Cellopentaose; Cellotriose; Sucrose 6-phosphate; alpha-Maltose 1-phosphate

Modules complete in this genome:
  Trehalose biosynthesis, D-glucose-1P => trehalose (M00565)
  Glycogen biosynthesis, glucose-1P => glycogen/starch (M00854)
